Carbon fixation in photosynthetic organisms - Candidatus Blochmanniella vafra
KEGG pathway bva00710
Organism: Candidatus Blochmanniella vafra (Prokaryotes > Bacteria > Enterobacteria > Blochmanniella)
Derived from the reference map by orthology, which does not show that the pathway is active here.
Class: Metabolism > Energy metabolism

Reductive pentose phosphate cycle (Calvin cycle) (module M00165, partly present):
(1) CO2 + D-Ribulose 1,5-bisphosphate => 3-Phospho-D-glycerate. Reaction R00024. No gene is listed for this step.
(2) 3-Phospho-D-glycerate => 3-Phospho-D-glyceroyl phosphate. ATP + 3-Phospho-D-glycerate <=> ADP + 3-Phospho-D-glyceroyl phosphate (R01512, EC 2.7.2.3). Catalysed by phosphoglycerate kinase: pgk (BVAF_256).
(3) 3-Phospho-D-glyceroyl phosphate => D-Glyceraldehyde 3-phosphate. D-Glyceraldehyde 3-phosphate + Orthophosphate + NAD+ <=> 3-Phospho-D-glyceroyl phosphate + NADH + H+ (R01061, EC 1.2.1.12). Catalysed by glyceraldehyde 3-phosphate dehydrogenase (phosphorylating): gap (BVAF_438).
(4) D-Glyceraldehyde 3-phosphate <=> Glycerone phosphate (R01015, EC 5.3.1.1). Catalysed by triosephosphate isomerase (TIM): tpiA (BVAF_604).
(5) D-Glyceraldehyde 3-phosphate + Glycerone phosphate => D-Fructose 1,6-bisphosphate. D-Fructose 1,6-bisphosphate <=> Glycerone phosphate + D-Glyceraldehyde 3-phosphate (R01068, EC 4.1.2.13). Catalysed by fructose-bisphosphate aldolase, class II: fbaA (BVAF_257).
(6) D-Fructose 1,6-bisphosphate => D-Fructose 6-phosphate. Reaction R00762. No gene is listed for this step.
(7) D-Fructose 6-phosphate + D-Glyceraldehyde 3-phosphate <=> D-Erythrose 4-phosphate + D-Xylulose 5-phosphate (R01067, EC 2.2.1.1). Catalysed by transketolase: tktA (BVAF_516).
(8) D-Erythrose 4-phosphate + Glycerone phosphate => Sedoheptulose 1,7-bisphosphate. Sedoheptulose 1,7-bisphosphate <=> Glycerone phosphate + D-Erythrose 4-phosphate (R01829, EC 4.1.2.13). Catalysed by fructose-bisphosphate aldolase, class II: fbaA.
(9) From the product of step 7: D-Erythrose 4-phosphate + D-Fructose 6-phosphate => Sedoheptulose 7-phosphate + D-Glyceraldehyde 3-phosphate. Sedoheptulose 7-phosphate + D-Glyceraldehyde 3-phosphate <=> D-Erythrose 4-phosphate + D-Fructose 6-phosphate (R08575, EC 2.2.1.2). Catalysed by transaldolase: tal (BVAF_515).
(10) From the product of step 8: Sedoheptulose 1,7-bisphosphate => Sedoheptulose 7-phosphate. Reaction R01845. No gene is listed for this step.
(11) Sedoheptulose 7-phosphate + D-Glyceraldehyde 3-phosphate <=> D-Ribose 5-phosphate + D-Xylulose 5-phosphate (R01641, EC 2.2.1.1). Catalysed by transketolase: tktA.
(12) D-Ribose 5-phosphate <=> D-Ribulose 5-phosphate (R01056, EC 5.3.1.6). Catalysed by ribose 5-phosphate isomerase A: rpiA (BVAF_258).
(13) From the product of step 11: D-Xylulose 5-phosphate => D-Ribulose 5-phosphate. D-Ribulose 5-phosphate <=> D-Xylulose 5-phosphate (R01529, EC 5.1.3.1). Catalysed by ribulose-phosphate 3-epimerase: rpe (BVAF_572).
(14) D-Ribulose 5-phosphate => D-Ribulose 1,5-bisphosphate. Reaction R01523. No gene is listed for this step.
